Coenzyme A biosynthesis in Aquirufa nivalisilvae

Class: Cofactor biosynthesis. Proteins placed by automatic annotation (unreviewed entries).

Sub-pathway: CoA from (R)-pantothenate
Step 1 of 5: pantothenate kinase (EC 2.7.1.33). Genes: coaX (HME7025_00282, A0A2S2DS12), coaX (HME7025_01121, A0A2S2DU98)
  (R)-pantothenate + ATP = (R)-4'-phosphopantothenate + ADP + H(+) [RHEA:16373]
Step 3 of 5: phosphopantothenoylcysteine decarboxylase (EC 4.1.1.36); phosphopantothenate--cysteine ligase (CTP) (EC 6.3.2.5). Genes: coaBC (HME7025_00286, A0A2S2DS88)
  N-[(R)-4-phosphopantothenoyl]-L-cysteine + H(+) = (R)-4'-phosphopantetheine + CO2 [RHEA:16793]
  (R)-4'-phosphopantothenate + L-cysteine + CTP = N-[(R)-4-phosphopantothenoyl]-L-cysteine + CMP + diphosphate + H(+) [RHEA:19397]
Step 4 of 5: pantetheine-phosphate adenylyltransferase (EC 2.7.7.3). Genes: coaD (HME7025_01238, A0A2S2DVK7)
  (R)-4'-phosphopantetheine + ATP + H(+) = 3'-dephospho-CoA + diphosphate [RHEA:19801]
Step 5 of 5: dephospho-CoA kinase (EC 2.7.1.24). Genes: coaE (HME7025_01921, A0A2S2DWJ4)
  3'-dephospho-CoA + ATP = ADP + CoA + H(+) [RHEA:18245]
